Organism: Halogeometricum pallidum JCM 14848. Proteins placed by automatic annotation (unreviewed entries).

Sub-pathway: L-seryl-tRNA(Sec) from L-serine and tRNA(Sec)
Step 1 of 1: serine--tRNA ligase (EC 6.1.1.11). Genes: serS (C474_03860, M0DH03)
  tRNA(Sec) + L-serine + ATP = L-seryl-tRNA(Sec) + AMP + diphosphate + H(+) [RHEA:42580]
  tRNA(Ser) + L-serine + ATP = L-seryl-tRNA(Ser) + AMP + diphosphate + H(+) [RHEA:12292]

Pathway: selenocysteinyl-tRNA(Sec) biosynthesis (aminoacyl-trna biosynthesis) in Halogeometricum pallidum JCM 14848.
